Furfural degradation in Burkholderia phytofirmans (strain DSM 17436 / PsJN)
Subsystem of Path2Models BMID000000140786, a genome-scale metabolic model of Burkholderia phytofirmans (strain DSM 17436 / PsJN). It holds 8 reactions and 9 genes.
The model assigns no subsystems; reactions are grouped by the KEGG pathway of their KEGG reaction, so a group may be only a fragment of its pathway. Arrows are two-way because the pipeline did not curate directions.

1. Furfural + H2O + Oxygen <=> 2-Furoate + Hydrogen peroxide
   furfural + H2O + dioxygen <-> 2-furoate + hydrogen peroxide  (intracellular)
   Genes: Bphyt_2180 or Bphyt_6155

2. 2-Furoate:CoA ligase (AMP-forming), EC 6.2.1.31
   diphosphate(3-) + AMP + 2-furoyl-CoA(4-) <-> CoA + ATP + 2-furoate  (intracellular)
   Genes: Bphyt_2182

3. 2,5-Furandicarboxylate <=> 2-Furoate + CO2
   kegg_C20450 <-> 2-furoate + CO(2)  (intracellular)
   Genes: Bphyt_2186 or Bphyt_2187

4. 2-Furoyl-CoA:(acceptor) 5-oxidoreductase (hydroxylating), EC 1.3.99.8
   H2O + 2-furoyl-CoA(4-) + an oxidized electron acceptor <-> H(+) + AH2 + 5-hydroxy-2-furoyl-CoA(5-)  (intracellular)
   Genes: Bphyt_2183 or Bphyt_2184 or Bphyt_2185

5. 2-Oxoglutaryl-CoA + H2O <=> 2-Oxoglutarate + CoA
   kegg_C20447 + H2O <-> 2-oxoglutarate + CoA  (intracellular)
   Genes: Bphyt_2181

6. 5-Hydroxymethyl-2-furaldehyde + H2O + Oxygen <=> 5-Hydroxymethyl-2-furoate + Hydrogen peroxide
   5-hydroxymethylfurfural + H2O + dioxygen <-> kegg_C20448 + hydrogen peroxide  (intracellular)
   Genes: Bphyt_2180 or Bphyt_6155

7. 5-Hydroxymethyl-2-furoate + Oxygen <=> 5-Formyl-2-furoate + Hydrogen peroxide
   kegg_C20448 + dioxygen <-> kegg_C20449 + hydrogen peroxide  (intracellular)
   Genes: Bphyt_2180 or Bphyt_6155

8. 5-Formyl-2-furoate + H2O + Oxygen <=> 2,5-Furandicarboxylate + Hydrogen peroxide
   kegg_C20449 + H2O + dioxygen <-> kegg_C20450 + hydrogen peroxide  (intracellular)
   Genes: Bphyt_2180 or Bphyt_6155